# Ascorbate and aldarate metabolism - Diaphorobacter aerolatus
KEGG pathway daer00053
Organism: Diaphorobacter aerolatus (Prokaryotes > Bacteria > Betaproteobacteria > Diaphorobacter)
Projected from a reference pathway through KEGG orthologs, so not all of it need apply to this organism.
Class: Metabolism > Carbohydrate metabolism

Reactions
* L-Gulonate <=> L-Gulono-1,4-lactone. L-Gulono-1,4-lactone + H2O <=> L-Gulonate (R02933, EC 3.1.1.17). Catalysed by gluconolactonase: H9K75_21350.
* D-Glucuronolactone <=> D-Glucarate. D-Glucuronolactone + NAD+ + 2 H2O <=> D-Glucarate + NADH + H+ (R02957, EC 1.2.1.3). Catalysed by aldehyde dehydrogenase (NAD+): H9K75_03460.
* 2,5-Dioxopentanoate <=> 2-Oxoglutarate. 2,5-Dioxopentanoate + NADP+ + H2O <=> 2-Oxoglutarate + NADPH + H+ (R00264, EC 1.2.1.3). Catalysed by aldehyde dehydrogenase (NAD+): H9K75_03460.
